IMP biosynthesis via salvage pathway in Cucumis melo

Class: Purine metabolism. Proteins placed by automatic annotation (unreviewed entries).

Sub-pathway: IMP from AMP
Step 1 of 1: AMP deaminase (EC 3.5.4.6). Genes: LOC103502142 (A0A1S3CKY5)
  AMP + H2O + H(+) = IMP + NH4(+) [RHEA:14777]

Sub-pathway: IMP from hypoxanthine
Step 1 of 1: hypoxanthine phosphoribosyltransferase (EC 2.4.2.8). Genes: LOC103496579 (A0A1S3C3Z8)
  IMP + diphosphate = hypoxanthine + 5-phospho-alpha-D-ribose 1-diphosphate [RHEA:17973]
